Coenzymes and prosthetic groups in Roseovarius halotolerans CECT 8110
Subsystem of EMBL GEMs Roseovarius halotolerans CECT 8110, a genome-scale metabolic model of Roseovarius halotolerans CECT 8110. It holds 3 reactions and 2 genes.
The model file names no subsystems; reactions are grouped by the subsystem or pathway that their identifiers have in BiGG, VMH, KEGG or MetaCyc, so a group may be only a fragment of its pathway.

reaction | equation | compartment | EC | gene rule | PMID
Uroporphyrinogen methyltransferase | 2 S-Adenosyl-L-methionine + Uroporphyrinogen III → 2 S-Adenosyl-L-homocysteine + 2 H+ + Dihydrosirohydrochlorin | cytosol | 2.1.1.107 | WP_085816424.1 | -
Sirohydrochlorin dehydrogenase  NAD | Nicotinamide adenine dinucleotide + Dihydrosirohydrochlorin → H+ + Nicotinamide adenine dinucleotide - reduced + Sirohydrochlorin | cytosol | 1.3.1.76 | - | -
Sirohydrochlorin ferrochetalase | Fe2+ + Sirohydrochlorin → 2 H+ + Siroheme | cytosol | 4.99.1.4 | WP_085817128.1 | -